Ubiquinone biosynthesis in Pseudoxanthomonas dokdonensis

Class: Cofactor biosynthesis. Proteins placed by automatic annotation (unreviewed entries).

Member: 4-hydroxybenzoate polyprenyltransferase (EC 2.5.1.39). Genes: ubiA (ABB29_12870, A0A0R0CFF1)
  all-trans-octaprenyl diphosphate + 4-hydroxybenzoate = 4-hydroxy-3-(all-trans-octaprenyl)benzoate + diphosphate [RHEA:27782]
Member: 2-methoxy-6-polyprenyl-1,4-benzoquinol methylase (EC 2.1.1.201); demethylmenaquinone methyltransferase (EC 2.1.1.163). Genes: ubiE (ABB29_06415, A0A0R0CX92)
  a 2-methoxy-6-(all-trans-polyprenyl)benzene-1,4-diol + S-adenosyl-L-methionine = a 5-methoxy-2-methyl-3-(all-trans-polyprenyl)benzene-1,4-diol + S-adenosyl-L-homocysteine + H(+) [RHEA:28286]
  a 2-demethylmenaquinol + S-adenosyl-L-methionine = a menaquinol + S-adenosyl-L-homocysteine + H(+) [RHEA:42640]
Member: 3-demethylubiquinol 3-O-methyltransferase (EC 2.1.1.64); 2-polyprenyl-6-hydroxyphenol methylase (EC 2.1.1.222). Genes: ubiG (ABB29_03545, A0A0R0CMK5)
  a 3-demethylubiquinol + S-adenosyl-L-methionine = a ubiquinol + S-adenosyl-L-homocysteine + H(+) [RHEA:44380]
  a 3-(all-trans-polyprenyl)benzene-1,2-diol + S-adenosyl-L-methionine = a 2-methoxy-6-(all-trans-polyprenyl)phenol + S-adenosyl-L-homocysteine + H(+) [RHEA:31411]
Member: 3-demethoxyubiquinol 3-hydroxylase (EC 1.14.99.60). Genes: coq7 (ABB29_08995, A0A0R0CIF1)
  a 5-methoxy-2-methyl-3-(all-trans-polyprenyl)benzene-1,4-diol + AH2 + O2 = a 3-demethylubiquinol + A + H2O [RHEA:50908]
Other members. Genes: ubiJ (ABB29_00320, A0A0R0CZE5), ABB29_03000 (A0A0R0D0Y2), ubiK (ABB29_00115, A0A0R0D1G9), ABB29_03005 (A0A0R0D1H3), ABB29_00315 (A0A0R0D1L0)
